A KEGG organism pathway
Organism: Cyanistes caeruleus (blue tit) (Eukaryotes > Animals > Birds > Passeriformes)
Projected from a reference pathway through KEGG orthologs, so not all of it need apply to this organism.

Reactions
- (1R,2S)-Naphthalene 1,2-oxide => (1R)-Hydroxy-(2R)-glutathionyl-1,2-dihydronaphthalene. (1R,2S)-Naphthalene 1,2-oxide + Glutathione <=> (1R)-Hydroxy-(2R)-glutathionyl-1,2-dihydronaphthalene (R07002, EC 2.5.1.18). Catalysed by glutathione S-transferase: GSTO1 (111931289), 111925886, 111925887, 111925888, 111925889, 111936644, GSTT2B (111936648), MGST1 (111928256), 111926034, MGST3 (111932631), 111944430, 111943459, 111939714; prostaglandin-H2 D-isomerase / glutathione transferase: HPGDS (111928487); glutathione S-transferase kappa 1: GSTK1 (111944340).
- (1R,2S)-Naphthalene 1,2-oxide => 1,2-Dihydronaphthalene-1,2-diol. (1R,2S)-Naphthalene 1,2-oxide + H2O <=> 1,2-Dihydronaphthalene-1,2-diol (R07013, EC 3.3.2.9). Catalysed by microsomal epoxide hydrolase: EPHX1 (111926266), 111926954.
- (1S,2R)-Naphthalene 1,2-oxide => (1R)-Glutathionyl-(2R)-hydroxy-1,2-dihydronaphthalene. (1S,2R)-Naphthalene 1,2-oxide + Glutathione <=> (1R)-Glutathionyl-(2R)-hydroxy-1,2-dihydronaphthalene (R07003, EC 2.5.1.18). Catalysed by glutathione S-transferase: GSTO1, 111925886, 111925887, 111925888, 111925889, 111936644, GSTT2B, MGST1, 111926034, MGST3, 111944430, 111943459, 111939714; prostaglandin-H2 D-isomerase / glutathione transferase: HPGDS; glutathione S-transferase kappa 1: GSTK1.
- (1S,2R)-Naphthalene 1,2-oxide => (1S)-Hydroxy-(2S)-glutathionyl-1,2-dihydronaphthalene. (1S,2R)-Naphthalene 1,2-oxide + Glutathione <=> (1S)-Hydroxy-(2S)-glutathionyl-1,2-dihydronaphthalene (R07004, EC 2.5.1.18). Catalysed by glutathione S-transferase: GSTO1, 111925886, 111925887, 111925888, 111925889, 111936644, GSTT2B, MGST1, 111926034, MGST3, 111944430, 111943459, 111939714; prostaglandin-H2 D-isomerase / glutathione transferase: HPGDS; glutathione S-transferase kappa 1: GSTK1.
- (1S,2R)-Naphthalene 1,2-oxide => 1,2-Dihydronaphthalene-1,2-diol. (1S,2R)-Naphthalene 1,2-oxide + H2O <=> 1,2-Dihydronaphthalene-1,2-diol (R07014, EC 3.3.2.9). Catalysed by microsomal epoxide hydrolase: EPHX1, 111926954.
- 1-Nitronaphthalene-7,8-oxide => 1-Nitro-7-hydroxy-8-glutathionyl-7,8-dihydronaphthalene. 1-Nitronaphthalene-7,8-oxide + Glutathione <=> 1-Nitro-7-hydroxy-8-glutathionyl-7,8-dihydronaphthalene (R07023, EC 2.5.1.18). Catalysed by glutathione S-transferase: GSTO1, 111925886, 111925887, 111925888, 111925889, 111936644, GSTT2B, MGST1, 111926034, MGST3, 111944430, 111943459, 111939714; prostaglandin-H2 D-isomerase / glutathione transferase: HPGDS; glutathione S-transferase kappa 1: GSTK1.
- 1-Nitronaphthalene-7,8-oxide => 1-Nitro-7-glutathionyl-8-hydroxy-7,8-dihydronaphthalene. 1-Nitronaphthalene-7,8-oxide + Glutathione <=> 1-Nitro-7-glutathionyl-8-hydroxy-7,8-dihydronaphthalene (R07024, EC 2.5.1.18). Catalysed by glutathione S-transferase: GSTO1, 111925886, 111925887, 111925888, 111925889, 111936644, GSTT2B, MGST1, 111926034, MGST3, 111944430, 111943459, 111939714; prostaglandin-H2 D-isomerase / glutathione transferase: HPGDS; glutathione S-transferase kappa 1: GSTK1.
- 1-Nitronaphthalene-5,6-oxide => 1-Nitro-5-hydroxy-6-glutathionyl-5,6-dihydronaphthalene. 1-Nitronaphthalene-5,6-oxide + Glutathione <=> 1-Nitro-5-hydroxy-6-glutathionyl-5,6-dihydronaphthalene (R07025, EC 2.5.1.18). Catalysed by glutathione S-transferase: GSTO1, 111925886, 111925887, 111925888, 111925889, 111936644, GSTT2B, MGST1, 111926034, MGST3, 111944430, 111943459, 111939714; prostaglandin-H2 D-isomerase / glutathione transferase: HPGDS; glutathione S-transferase kappa 1: GSTK1.
- 1-Nitronaphthalene-5,6-oxide => 1-Nitro-5-glutathionyl-6-hydroxy-5,6-dihydronaphthalene. 1-Nitronaphthalene-5,6-oxide + Glutathione <=> 1-Nitro-5-glutathionyl-6-hydroxy-5,6-dihydronaphthalene (R07026, EC 2.5.1.18). Catalysed by glutathione S-transferase: GSTO1, 111925886, 111925887, 111925888, 111925889, 111936644, GSTT2B, MGST1, 111926034, MGST3, 111944430, 111943459, 111939714; prostaglandin-H2 D-isomerase / glutathione transferase: HPGDS; glutathione S-transferase kappa 1: GSTK1.
- 1-Nitronaphthalene-5,6-oxide => 1-Nitro-5,6-dihydroxy-dihydronaphthalene. 1-Nitronaphthalene-5,6-oxide + H2O <=> 1-Nitro-5,6-dihydroxy-dihydronaphthalene (R07027, EC 3.3.2.9). Catalysed by microsomal epoxide hydrolase: EPHX1, 111926954.
- Bromobenzene-3,4-oxide => 3,4-Dihydro-3-hydroxy-4-S-glutathionyl bromobenzene. Bromobenzene-3,4-oxide + Glutathione <=> 3,4-Dihydro-3-hydroxy-4-S-glutathionyl bromobenzene (R07069, EC 2.5.1.18). Catalysed by glutathione S-transferase: GSTO1, 111925886, 111925887, 111925888, 111925889, 111936644, GSTT2B, MGST1, 111926034, MGST3, 111944430, 111943459, 111939714; prostaglandin-H2 D-isomerase / glutathione transferase: HPGDS; glutathione S-transferase kappa 1: GSTK1.
- Bromobenzene-3,4-oxide => Bromobenzene-3,4-dihydrodiol. Bromobenzene-3,4-oxide + H2O <=> Bromobenzene-3,4-dihydrodiol (R07071, EC 3.3.2.9). Catalysed by microsomal epoxide hydrolase: EPHX1, 111926954.
- Bromobenzene-2,3-oxide => 2,3-Dihydro-2-S-glutathionyl-3-hydroxy bromobenzene. Bromobenzene-2,3-oxide + Glutathione <=> 2,3-Dihydro-2-S-glutathionyl-3-hydroxy bromobenzene (R07070, EC 2.5.1.18). Catalysed by glutathione S-transferase: GSTO1, 111925886, 111925887, 111925888, 111925889, 111936644, GSTT2B, MGST1, 111926034, MGST3, 111944430, 111943459, 111939714; prostaglandin-H2 D-isomerase / glutathione transferase: HPGDS; glutathione S-transferase kappa 1: GSTK1.
- Bromobenzene-2,3-oxide => Bromobenzene-2,3-dihydrodiol. Bromobenzene-2,3-oxide + H2O <=> Bromobenzene-2,3-dihydrodiol (R07072, EC 3.3.2.9). Catalysed by microsomal epoxide hydrolase: EPHX1, 111926954.
- Benzo[a]pyrene-7,8-oxide => Benzo[a]pyrene-7,8-dihydrodiol. Benzo[a]pyrene-7,8-oxide + H2O <=> Benzo[a]pyrene-7,8-dihydrodiol (R07082, EC 3.3.2.9). Catalysed by microsomal epoxide hydrolase: EPHX1, 111926954.
- Benzo[a]pyrene-7,8-dihydrodiol => 7,8-Dihydro-7-hydroxy-8-S-glutathionyl-benzo[a]pyrene. Benzo[a]pyrene-7,8-dihydrodiol + Glutathione <=> 7,8-Dihydro-7-hydroxy-8-S-glutathionyl-benzo[a]pyrene + H2O (R07084, EC 2.5.1.18). Catalysed by glutathione S-transferase: GSTO1, 111925886, 111925887, 111925888, 111925889, 111936644, GSTT2B, MGST1, 111926034, MGST3, 111944430, 111943459, 111939714; prostaglandin-H2 D-isomerase / glutathione transferase: HPGDS; glutathione S-transferase kappa 1: GSTK1.
- Benzo[a]pyrene-4,5-oxide => 4,5-Dihydro-4-hydroxy-5-S-glutathionyl-benzo[a]pyrene. Benzo[a]pyrene-4,5-oxide + Glutathione <=> 4,5-Dihydro-4-hydroxy-5-S-glutathionyl-benzo[a]pyrene (R07083, EC 2.5.1.18). Catalysed by glutathione S-transferase: GSTO1, 111925886, 111925887, 111925888, 111925889, 111936644, GSTT2B, MGST1, 111926034, MGST3, 111944430, 111943459, 111939714; prostaglandin-H2 D-isomerase / glutathione transferase: HPGDS; glutathione S-transferase kappa 1: GSTK1.
- 2,2-Dichloroacetaldehyde => S-(2,2-Dichloro-1-hydroxy)ethyl glutathione. 2,2-Dichloroacetaldehyde + Glutathione <=> S-(2,2-Dichloro-1-hydroxy)ethyl glutathione (R07091, EC 2.5.1.18). Catalysed by glutathione S-transferase: GSTO1, 111925886, 111925887, 111925888, 111925889, 111936644, GSTT2B, MGST1, 111926034, MGST3, 111944430, 111943459, 111939714; prostaglandin-H2 D-isomerase / glutathione transferase: HPGDS; glutathione S-transferase kappa 1: GSTK1.
- 1,1-Dichloroethylene epoxide => 2-(S-Glutathionyl)acetyl chloride. 1,1-Dichloroethylene epoxide + Glutathione <=> 2-(S-Glutathionyl)acetyl chloride + Hydrochloric acid (R07092, EC 2.5.1.18). Catalysed by glutathione S-transferase: GSTO1, 111925886, 111925887, 111925888, 111925889, 111936644, GSTT2B, MGST1, 111926034, MGST3, 111944430, 111943459, 111939714; prostaglandin-H2 D-isomerase / glutathione transferase: HPGDS; glutathione S-transferase kappa 1: GSTK1.
- 2-(S-Glutathionyl)acetyl chloride => 2-(S-Glutathionyl)acetyl glutathione. 2-(S-Glutathionyl)acetyl chloride + Glutathione <=> 2-(S-Glutathionyl)acetyl glutathione + Hydrochloric acid (R07094, EC 2.5.1.18). Catalysed by glutathione S-transferase: GSTO1, 111925886, 111925887, 111925888, 111925889, 111936644, GSTT2B, MGST1, 111926034, MGST3, 111944430, 111943459, 111939714; prostaglandin-H2 D-isomerase / glutathione transferase: HPGDS; glutathione S-transferase kappa 1: GSTK1.
- Chloroacetyl chloride => S-(2-Chloroacetyl)glutathione. Chloroacetyl chloride + Glutathione <=> S-(2-Chloroacetyl)glutathione + Hydrochloric acid (R07093, EC 2.5.1.18). Catalysed by glutathione S-transferase: GSTO1, 111925886, 111925887, 111925888, 111925889, 111936644, GSTT2B, MGST1, 111926034, MGST3, 111944430, 111943459, 111939714; prostaglandin-H2 D-isomerase / glutathione transferase: HPGDS; glutathione S-transferase kappa 1: GSTK1.
- Chloral hydrate => Trichloroacetate. Chloral hydrate + NAD+ <=> Trichloroacetate + NADH + H+ (R07104, EC 1.2.1.5). Catalysed by aldehyde dehydrogenase (NAD(P)+): 111930508, 111930509.
- Chloral hydrate => Trichloroethanol. Chloral hydrate + NADH + H+ <=> Trichloroethanol + NAD+ + H2O (R07105, EC 1.1.1.1). Catalysed by S-(hydroxymethyl)glutathione dehydrogenase / alcohol dehydrogenase: 111929430; alcohol dehydrogenase 1/7: 111929431, 111929433, 111929434.
- Trichloroethanol <=> Trichloroethanol glucuronide. Trichloroethanol + UDP-glucuronate <=> Trichloroethanol glucuronide + UDP (R07106, EC 2.4.1.17). Catalysed by glucuronosyltransferase: 111931684, 111931843, 111931844, 111927793, 111942483, 111945937.
- Trichloroethene => S-(1,2-Dichlorovinyl)glutathione. Trichloroethene + Glutathione <=> S-(1,2-Dichlorovinyl)glutathione + Hydrochloric acid (R07100, EC 2.5.1.18). Catalysed by glutathione S-transferase: GSTO1, 111925886, 111925887, 111925888, 111925889, 111936644, GSTT2B, MGST1, 111926034, MGST3, 111944430, 111943459, 111939714; prostaglandin-H2 D-isomerase / glutathione transferase: HPGDS; glutathione S-transferase kappa 1: GSTK1.
- 2-Bromoacetaldehyde => S-(Formylmethyl)glutathione. 2-Bromoacetaldehyde + Glutathione <=> S-(Formylmethyl)glutathione + Hydrobromic acid (R07116, EC 2.5.1.18). Catalysed by glutathione S-transferase: GSTO1, 111925886, 111925887, 111925888, 111925889, 111936644, GSTT2B, MGST1, 111926034, MGST3, 111944430, 111943459, 111939714; prostaglandin-H2 D-isomerase / glutathione transferase: HPGDS; glutathione S-transferase kappa 1: GSTK1.
- 1,2-Dibromoethane => Glutathione episulfonium ion. 1,2-Dibromoethane + Glutathione + H+ <=> Glutathione episulfonium ion + 2 Hydrobromic acid (R07113, EC 2.5.1.18). Catalysed by glutathione S-transferase: GSTO1, 111925886, 111925887, 111925888, 111925889, 111936644, GSTT2B, MGST1, 111926034, MGST3, 111944430, 111943459, 111939714; prostaglandin-H2 D-isomerase / glutathione transferase: HPGDS; glutathione S-transferase kappa 1: GSTK1.
- Aflatoxin B1-exo-8,9-epoxide => Aflatoxin B1exo-8,9-epoxide-GSH. Aflatoxin B1-exo-8,9-epoxide + Glutathione <=> Aflatoxin B1exo-8,9-epoxide-GSH (R09409, EC 2.5.1.18). Catalysed by glutathione S-transferase: GSTO1, 111925886, 111925887, 111925888, 111925889, 111936644, GSTT2B, MGST1, 111926034, MGST3, 111944430, 111943459, 111939714; prostaglandin-H2 D-isomerase / glutathione transferase: HPGDS; glutathione S-transferase kappa 1: GSTK1.
- Aflatoxin B1-exo-8,9-epoxide => Aflatoxin B1 diol. Aflatoxin B1-exo-8,9-epoxide + H2O <=> Aflatoxin B1 diol (R09410, EC 3.3.2.9). Catalysed by microsomal epoxide hydrolase: EPHX1, 111926954.
- Aflatoxin B1 dialdehyde <=> 1,2,3,4-Tetrahydro-alpha,7-dihydroxy-beta-(hydroxymethyl)-9-methoxy-3,4-dioxocyclopenta[c][1]benzopyran-6-propanal (R09412). Catalysed by aflatoxin B1 aldehyde reductase: AKR7A2 (111944802).
- 1,2,3,4-Tetrahydro-alpha,7-dihydroxy-beta-(hydroxymethyl)-9-methoxy-3,4-dioxocyclopenta[c][1]benzopyran-6-propanal <=> 6-[2,3-Dihydroxy-1-(hydroxymethyl)propyl]-1,2-dihydro-7-hydroxy-9-methoxy-cyclopenta[c][1]benzopyran-3,4-dione (R09414). Catalysed by aflatoxin B1 aldehyde reductase: AKR7A2.
- Aflatoxin B1 dialdehyde <=> alpha-(1,2-Dihydroxyethyl)-1,2,3,4-tetrahydro-7-hydroxy-9-methoxy-3,4-dioxocyclopenta[c][1]benzopyran-6-acetaldehyde (R09413). Catalysed by aflatoxin B1 aldehyde reductase: AKR7A2.
- alpha-(1,2-Dihydroxyethyl)-1,2,3,4-tetrahydro-7-hydroxy-9-methoxy-3,4-dioxocyclopenta[c][1]benzopyran-6-acetaldehyde <=> 6-[2,3-Dihydroxy-1-(hydroxymethyl)propyl]-1,2-dihydro-7-hydroxy-9-methoxy-cyclopenta[c][1]benzopyran-3,4-dione (R09415). Catalysed by aflatoxin B1 aldehyde reductase: AKR7A2.
- 1a,11b-Dihydro-4,9-dimethylbenz[a]anthra[3,4-b]oxirene => trans-3,4-Dihydro-3,4-dihydroxy-7,12-dimethylbenz[a]anthracene. 1a,11b-Dihydro-4,9-dimethylbenz[a]anthra[3,4-b]oxirene + H2O <=> trans-3,4-Dihydro-3,4-dihydroxy-7,12-dimethylbenz[a]anthracene (R09417, EC 3.3.2.9). Catalysed by microsomal epoxide hydrolase: EPHX1, 111926954.
- 4-(N-Nitrosomethylamino)-1-(3-pyridyl)-1-butanone => 4-(Methylnitrosamino)-1-(3-pyridyl)-1-butanol. 4-(N-Nitrosomethylamino)-1-(3-pyridyl)-1-butanone + NADPH + H+ <=> 4-(Methylnitrosamino)-1-(3-pyridyl)-1-butanol + NADP+ (R09420, EC 1.1.1.146, 1.1.1.184). Catalysed by carbonyl reductase 1: 111928724; corticosteroid 11-beta-dehydrogenase isozyme 1: HSD11B1 (111939805), 111922428, HSD11B1L (111940332).
- Links 4-(Methylnitrosamino)-1-(3-pyridyl)-1-butanol and 4-(Methylnitrosamino)-1-(3-pyridyl)-1-butanol glucuronide. 4-(Methylnitrosamino)-1-(3-pyridyl)-1-butanol + UDP-glucuronate <=> 4-(Methylnitrosamino)-1-(3-pyridyl)-1-butanol glucuronide + UDP (R09426, EC 2.4.1.17). Catalysed by glucuronosyltransferase: 111931684, 111931843, 111931844, 111927793, 111942483, 111945937.
- Links 4-(Methylnitrosamino)-1-(3-pyridyl)-1-butanol and NNAL-N-glucuronide. 4-(Methylnitrosamino)-1-(3-pyridyl)-1-butanol + UDP-glucuronate <=> NNAL-N-glucuronide + UDP (R09427, EC 2.4.1.17). Catalysed by glucuronosyltransferase: 111931684, 111931843, 111931844, 111927793, 111942483, 111945937.
- 7,12-Dimethylbenz[a]anthracene 5,6-oxide => trans-5,6-Dihydro-5,6-dihydroxy-7,12-dimethylbenz[a]anthracene. 7,12-Dimethylbenz[a]anthracene 5,6-oxide + H2O <=> trans-5,6-Dihydro-5,6-dihydroxy-7,12-dimethylbenz[a]anthracene (R09443, EC 3.3.2.9). Catalysed by microsomal epoxide hydrolase: EPHX1, 111926954.

Compounds on the reference map, across all species
Nicotine; Naphthalene; 1,4-Naphthoquinone; Naphthalene-1,2-diol; 1,2-Dihydronaphthalene-1,2-diol; Chloroacetic acid; Trichloroethene; Aflatoxin B1; Chloral hydrate; Trichloroethanol; Benzo[a]pyrene; Bromobenzene; 1,2-Dibromoethane; TCE epoxide; Dichloroacetate; Trichloroacetate; Aflatoxin B1exo-8,9-epoxide-GSH; 2-Naphthol; 1-Naphthol; 1,1-Dichloroethylene; 1-Nitronaphthalene; 4-Bromophenol; 9-Hydroxybenzo[a]pyrene; 1,2-Naphthoquinone; 1,2-Dihydroxy-3,4-epoxy-1,2,3,4-tetrahydronaphthalene; 1,4-Dihydroxynaphthalene; (1R,2S)-Naphthalene 1,2-oxide; (1S,2R)-Naphthalene 1,2-oxide; 1-Nitrosonaphthalene; N-Hydroxy-1-aminonaphthalene; 1-Naphthylamine; (1R)-Hydroxy-(2R)-glutathionyl-1,2-dihydronaphthalene; (1S)-Hydroxy-(2S)-glutathionyl-1,2-dihydronaphthalene; (1R)-Glutathionyl-(2R)-hydroxy-1,2-dihydronaphthalene; (1R)-Hydroxy-(2R)-N-acetyl-L-cysteinyl-1,2-dihydronaphthalene; (1R)-N-Acetyl-L-cysteinyl-(2R)-hydroxy-1,2-dihydronaphthalene; (1S)-Hydroxy-(2S)-N-acetyl-L-cysteinyl-1,2-dihydronaphthalene; (1R,2R)-3-[(1,2-Dihydro-2-hydroxy-1-naphthalenyl)thio]-2-oxopropanoic acid; 1-Nitronaphthalene-5,6-oxide; 1-Nitro-5,6-dihydroxy-dihydronaphthalene; 1-Nitronaphthalene-7,8-oxide; 1-Nitro-7-hydroxy-8-glutathionyl-7,8-dihydronaphthalene; 1-Nitro-7-glutathionyl-8-hydroxy-7,8-dihydronaphthalene; 1-Nitro-5-hydroxy-6-glutathionyl-5,6-dihydronaphthalene; 1-Nitro-5-glutathionyl-6-hydroxy-5,6-dihydronaphthalene; Bromobenzene-3,4-oxide; Bromobenzene-2,3-oxide; 2-Bromophenol; Bromobenzene-2,3-dihydrodiol; 4-Bromocatechol; Bromobenzene-3,4-dihydrodiol; 4-Bromophenol-2,3-epoxide; 4-Bromo-3,5-cyclohexadiene-1,2-dione; 3,4-Dihydro-3-hydroxy-4-S-glutathionyl bromobenzene; 2,3-Dihydro-2-S-glutathionyl-3-hydroxy bromobenzene; Benzo[a]pyrene-9,10-oxide; Benzo[a]pyrene-7,8-oxide; Benzo[a]pyrene-4,5-oxide; Benzo[a]pyrene-7,8-dihydrodiol; Benzo[a]pyrene-7,8-dihydrodiol-9,10-oxide; 9-Hydroxybenzo[a]pyrene-4,5-oxide; 4,5-Dihydro-4-hydroxy-5-S-glutathionyl-benzo[a]pyrene; 7,8-Dihydro-7-hydroxy-8-S-glutathionyl-benzo[a]pyrene; 1,1-Dichloroethylene epoxide; 2,2-Dichloroacetaldehyde; Chloroacetyl chloride; 2,2-Dichloro-1,1-ethanediol; S-(2,2-Dichloro-1-hydroxy)ethyl glutathione; 2-S-Glutathionyl acetate; 2-(S-Glutathionyl)acetyl glutathione; S-(2-Chloroacetyl)glutathione; 2-(S-Glutathionyl)acetyl chloride; Chloral; Dichloroacetyl chloride; S-(1,2-Dichlorovinyl)glutathione; Trichloroethanol glucuronide; 2-Bromoacetaldehyde; S-(Formylmethyl)glutathione; Thiodiacetic acid; Thiodiacetic acid sulfoxide; Glutathione episulfonium ion; S-(2-Hydroxyethyl)glutathione; S-(2-Hydroxyethyl)-N-acetyl-L-cysteine; S-[2-(N7-Guanyl)ethyl]-N-acetyl-L-cysteine; 4-(N-Nitrosomethylamino)-1-(3-pyridyl)-1-butanone; Aflatoxin M1; 7,12-Dimethylbenz[a]anthracene; 1a,11b-Dihydro-4,9-dimethylbenz[a]anthra[3,4-b]oxirene; trans-3,4-Dihydro-3,4-dihydroxy-7,12-dimethylbenz[a]anthracene; (1aalpha,2beta,3alpha,11calpha)-1a,2,3,11c-Tetrahydro-6,11-dimethylbenzo[6,7]phenanthro[3,4-b]oxirene-2,3-diol; 7-Hydroxymethyl-12-methylbenz[a]anthracene; 7-Hydroxymethyl-12-methylbenz[a]anthracene sulfate; 4-[(Hydroxymethyl)nitrosoamino]-1-(3-pyridinyl)-1-butanone; 4-(Nitrosoamino)-1-(3-pyridinyl)-1-butanone; 4-Hydroxy-1-(3-pyridinyl)-1-butanone; 4-Hydroxy-4-(methylnitrosoamino)-1-(3-pyridinyl)-1-butanone; 4-Oxo-1-(3-pyridyl)-1-butanone; N-Nitrosomethanamine; 3-Succinoylpyridine; 4-(Methylnitrosamino)-1-(3-pyridyl)-1-butanol; 1-(Methylnitrosoamino)-4-(3-pyridinyl)-1,4-butanediol; 5-(3-Pyridyl)-2-hydroxytetrahydrofuran; gamma-Hydroxy-3-pyridinebutanoate; alpha-[3-[(Hydroxymethyl)nitrosoamino]propyl]-3-pyridinemethanol; alpha-[3-(Nitrosoamino)propyl]-3-pyridinemethanol; 1-(3-Pyridinyl)-1,4-butanediol; Aflatoxin Q1; Aflatoxin B1-exo-8,9-epoxide; Aflatoxin B1 diol; Aflatoxin B1 dialdehyde; 6-[2,3-Dihydroxy-1-(hydroxymethyl)propyl]-1,2-dihydro-7-hydroxy-9-methoxy-cyclopenta[c][1]benzopyran-3,4-dione; 1,2,3,4-Tetrahydro-alpha,7-dihydroxy-beta-(hydroxymethyl)-9-methoxy-3,4-dioxocyclopenta[c][1]benzopyran-6-propanal; alpha-(1,2-Dihydroxyethyl)-1,2,3,4-tetrahydro-7-hydroxy-9-methoxy-3,4-dioxocyclopenta[c][1]benzopyran-6-acetaldehyde; Aflatoxin-M1-8,9-epoxide; Aflatoxin B1-endo-8,9-epoxide; 4-(Methylnitrosamino)-1-(1-oxido-3-pyridinyl)-1-butanone; 4-(Methylnitrosamino)-1-(3-pyridyl-N-oxide)-1-butanol; 7,12-Dimethylbenz[a]anthracene 5,6-oxide; 4-(Methylnitrosamino)-1-(3-pyridyl)-1-butanol glucuronide; NNAL-N-glucuronide; trans-5,6-Dihydro-5,6-dihydroxy-7,12-dimethylbenz[a]anthracene

This pathway is Metabolism of xenobiotics by cytochrome P450 - Cyanistes caeruleus (blue tit).
KEGG pathway ccae00980
Class: Metabolism > Xenobiotics biodegradation and metabolism
